Cell Envelope Biosynthesis in Saccharomonospora azurea NA 128
Subsystem of EMBL GEMs Saccharomonospora azurea NA 128, a genome-scale metabolic model of Saccharomonospora azurea NA 128. It holds 107 reactions and 47 genes.
The model file names no subsystems; reactions are grouped by the subsystem or pathway that their identifiers have in BiGG, VMH, KEGG or MetaCyc, so a group may be only a fragment of its pathway.

1. 3-oxoacyl-[acyl-carrier-protein] reductase (n-C4:0), EC 1.1.1.100
   Acetoacetyl-ACP + H+ + NADPH <=> (3R)-3-Hydroxyacyl-[acyl-carrier protein] + NADP+  (cytosol)
   Genes: WP_005437760.1 or WP_005441730.1 or WP_005442221.1 or WP_005444407.1 or WP_005445007.1

2. 3-hydroxyacyl-[acyl-carrier-protein] dehydratase (n-C4:0), EC 4.2.1.58
   (3R)-3-Hydroxyacyl-[acyl-carrier protein] => But-2-enoyl-[acyl-carrier protein] + H2O  (cytosol)

3. Enoyl-[acyl-carrier-protein] reductase (NADH) (n-C4:0), EC 2.3.1.-
   But-2-enoyl-[acyl-carrier protein] + H+ + NADH => Butyryl-ACP (n-C4:0ACP) + NAD+  (cytosol)
   Genes: WP_040927706.1

4. 3-oxoacyl-[acyl-carrier-protein] synthase (n-C6:0), EC 2.3.1.86
   Butyryl-ACP (n-C4:0ACP) + H+ + Malonyl-[acyl-carrier protein] => 3-Oxohexanoyl-[acyl-carrier protein] + Acyl carrier protein + CO2  (cytosol)
   Genes: WP_005438761.1 or WP_005442869.1

5. 3-oxoacyl-[acyl-carrier-protein] reductase (n-C6:0), EC 2.3.1.86
   3-Oxohexanoyl-[acyl-carrier protein] + H+ + NADPH <=> (R)-3-Hydroxyhexanoyl-[acyl-carrier protein] + NADP+  (cytosol)
   Genes: WP_005437760.1 or WP_005441730.1 or WP_005442221.1 or WP_005444407.1 or WP_005445007.1

6. 3-hydroxyacyl-[acyl-carrier-protein] dehydratase (n-C6:0), EC 4.2.1.59
   (R)-3-Hydroxyhexanoyl-[acyl-carrier protein] => H2O + Trans-Hex-2-enoyl-[acyl-carrier protein]  (cytosol)

7. Enoyl-[acyl-carrier-protein] reductase (NADH) (n-C6:0), EC 2.3.1.-
   H+ + NADH + Trans-Hex-2-enoyl-[acyl-carrier protein] => Hexanoyl-ACP (n-C6:0ACP) + NAD+  (cytosol)
   Genes: WP_040927706.1

8. 3-oxoacyl-[acyl-carrier-protein] synthase (n-C8:0), EC 2.3.1.86
   H+ + Hexanoyl-ACP (n-C6:0ACP) + Malonyl-[acyl-carrier protein] => 3-Oxooctanoyl-[acyl-carrier protein] + Acyl carrier protein + CO2  (cytosol)
   Genes: WP_005438761.1 or WP_005442869.1

9. 3-oxoacyl-[acyl-carrier-protein] reductase (n-C8:0), EC 2.3.1.86
   3-Oxooctanoyl-[acyl-carrier protein] + H+ + NADPH <=> (R)-3-Hydroxyoctanoyl-[acyl-carrier protein] + NADP+  (cytosol)
   Genes: WP_005437760.1 or WP_005441730.1 or WP_005442221.1 or WP_005444407.1 or WP_005445007.1

10. 3-hydroxyacyl-[acyl-carrier-protein] dehydratase (n-C8:0), EC 4.2.1.59
   (R)-3-Hydroxyoctanoyl-[acyl-carrier protein] => H2O + Trans-Oct-2-enoyl-[acyl-carrier protein]  (cytosol)

11. Enoyl-[acyl-carrier-protein] reductase (NADH) (n-C8:0), EC 2.3.1.-
   H+ + NADH + Trans-Oct-2-enoyl-[acyl-carrier protein] => NAD+ + Octanoyl-ACP (n-C8:0ACP)  (cytosol)
   Genes: WP_040927706.1

12. 3-oxoacyl-[acyl-carrier-protein] synthase (n-C10:0), EC 2.3.1.86
   H+ + Malonyl-[acyl-carrier protein] + Octanoyl-ACP (n-C8:0ACP) => 3-Oxodecanoyl-[acyl-carrier protein] + Acyl carrier protein + CO2  (cytosol)
   Genes: WP_005438761.1 or WP_005442869.1

13. 3-oxoacyl-[acyl-carrier-protein] reductase (n-C10:0), EC 2.3.1.86
   3-Oxodecanoyl-[acyl-carrier protein] + H+ + NADPH <=> (R)-3-Hydroxydecanoyl-[acyl-carrier protein] + NADP+  (cytosol)
   Genes: WP_005437760.1 or WP_005441730.1 or WP_005442221.1 or WP_005444407.1 or WP_005445007.1

14. 3-hydroxyacyl-[acyl-carrier-protein] dehydratase (n-C10:0), EC 4.2.1.59
   (R)-3-Hydroxydecanoyl-[acyl-carrier protein] => H2O + Trans-Dec-2-enoyl-[acyl-carrier protein]  (cytosol)

15. Enoyl-[acyl-carrier-protein] reductase (NADH) (n-C10:0), EC 2.3.1.-
   H+ + NADH + Trans-Dec-2-enoyl-[acyl-carrier protein] => Decanoyl-ACP (n-C10:0ACP) + NAD+  (cytosol)
   Genes: WP_040927706.1

16. 3-oxoacyl-[acyl-carrier-protein] synthase (n-C12:0), EC 2.3.1.86
   Decanoyl-ACP (n-C10:0ACP) + H+ + Malonyl-[acyl-carrier protein] => 3-Oxododecanoyl-[acyl-carrier protein] + Acyl carrier protein + CO2  (cytosol)
   Genes: WP_005438761.1 or WP_005442869.1

17. 3-oxoacyl-[acyl-carrier-protein] reductase (n-C12:0), EC 2.3.1.86
   3-Oxododecanoyl-[acyl-carrier protein] + H+ + NADPH <=> (R)-3-Hydroxydodecanoyl-[acyl-carrier protein] + NADP+  (cytosol)
   Genes: WP_005437760.1 or WP_005441730.1 or WP_005442221.1 or WP_005444407.1 or WP_005445007.1

18. 3-hydroxyacyl-[acyl-carrier-protein] dehydratase (n-C12:0), EC 4.2.1.59
   (R)-3-Hydroxydodecanoyl-[acyl-carrier protein] => H2O + Trans-Dodec-2-enoyl-[acyl-carrier protein]  (cytosol)

19. Enoyl-[acyl-carrier-protein] reductase (NADH) (n-C12:0), EC 2.3.1.-
   H+ + NADH + Trans-Dodec-2-enoyl-[acyl-carrier protein] => Dodecanoyl-ACP (n-C12:0ACP) + NAD+  (cytosol)
   Genes: WP_040927706.1

20. 3-oxoacyl-[acyl-carrier-protein] synthase (n-C14:0), EC 2.3.1.86
   Dodecanoyl-ACP (n-C12:0ACP) + H+ + Malonyl-[acyl-carrier protein] => 3-Oxotetradecanoyl-[acyl-carrier protein] + Acyl carrier protein + CO2  (cytosol)
   Genes: WP_005438761.1 or WP_005442869.1

21. 3-oxoacyl-[acyl-carrier-protein] reductase (n-C14:0), EC 2.3.1.86
   3-Oxotetradecanoyl-[acyl-carrier protein] + H+ + NADPH <=> (R)-3-Hydroxytetradecanoyl-[acyl-carrier protein] + NADP+  (cytosol)
   Genes: WP_005437760.1 or WP_005441730.1 or WP_005442221.1 or WP_005444407.1 or WP_005445007.1

22. 3-hydroxyacyl-[acyl-carrier-protein] dehydratase (n-C14:0), EC 4.2.1.59
   (R)-3-Hydroxytetradecanoyl-[acyl-carrier protein] => H2O + Trans-Tetradec-2-enoyl-[acyl-carrier protein]  (cytosol)

23. Enoyl-[acyl-carrier-protein] reductase (NADH) (n-C14:0), EC 2.3.1.-
   H+ + NADH + Trans-Tetradec-2-enoyl-[acyl-carrier protein] => Myristoyl-ACP (n-C14:0ACP) + NAD+  (cytosol)
   Genes: WP_040927706.1

24. 3-oxoacyl-[acyl-carrier-protein] synthase (n-C16:0), EC 2.3.1.86
   H+ + Malonyl-[acyl-carrier protein] + Myristoyl-ACP (n-C14:0ACP) => 3-Oxohexadecanoyl-[acyl-carrier protein] + Acyl carrier protein + CO2  (cytosol)
   Genes: WP_005438761.1 or WP_005442869.1

25. 3-oxoacyl-[acyl-carrier-protein] reductase (n-C16:0), EC 2.3.1.86
   3-Oxohexadecanoyl-[acyl-carrier protein] + H+ + NADPH <=> R-3-hydroxypalmitoyl-[acyl-carrier protein] + NADP+  (cytosol)
   Genes: WP_005437760.1 or WP_005441730.1 or WP_005442221.1 or WP_005444407.1 or WP_005445007.1

26. 3-hydroxyacyl-[acyl-carrier-protein] dehydratase (n-C16:0), EC 4.2.1.59
   R-3-hydroxypalmitoyl-[acyl-carrier protein] => H2O + Trans-Hexadec-2-enoyl-[acyl-carrier protein]  (cytosol)

27. Enoyl-[acyl-carrier-protein] reductase (NADH) (n-C16:0), EC 1.3.1.9
   H+ + NADH + Trans-Hexadec-2-enoyl-[acyl-carrier protein] => NAD+ + Palmitoyl-ACP (n-C16:0ACP)  (cytosol)
   Genes: WP_040927706.1

28. 3-oxoacyl-[acyl-carrier-protein] synthase (n-C18:0), EC 2.3.1.41
   H+ + Malonyl-[acyl-carrier protein] + Palmitoyl-ACP (n-C16:0ACP) => 3-Oxooctadecanoyl-[acyl-carrier protein] + Acyl carrier protein + CO2  (cytosol)
   Genes: WP_005438761.1 or WP_005442869.1

29. 3-oxoacyl-[acyl-carrier-protein] reductase (n-C18:0), EC 1.1.1.100
   3-Oxooctadecanoyl-[acyl-carrier protein] + H+ + NADPH <=> (R)-3-Hydroxyoctadecanoyl-[acyl-carrier protein] + NADP+  (cytosol)
   Genes: WP_005437760.1 or WP_005441730.1 or WP_005442221.1 or WP_005444407.1 or WP_005445007.1

30. 3-hydroxyacyl-[acyl-carrier-protein] dehydratase (n-C18:0), EC 4.2.1.61
   (R)-3-Hydroxyoctadecanoyl-[acyl-carrier protein] => H2O + Trans-octadec-2-enoyl-[acyl-carrier protein]  (cytosol)

31. Enoyl-[acyl-carrier-protein] reductase (NADH) (n-C18:0), EC 1.3.1.9
   H+ + NADH + Trans-octadec-2-enoyl-[acyl-carrier protein] => NAD+ + Octadecanoyl-ACP (n-C18:0ACP)  (cytosol)
   Genes: WP_040927706.1

32. Acyl-[acyl-carrier-protein] synthetase (n-C14:0), EC 6.2.1.20
   Acyl carrier protein + ATP + Tetradecanoate (n-C14:0) => AMP + Myristoyl-ACP (n-C14:0ACP) + Diphosphate  (cytosol)
   Genes: WP_005439560.1 or WP_005441099.1

33. Acyl-[acyl-carrier-protein] synthetase  (n-C14:1), EC 6.2.1.20
   Acyl carrier protein + ATP + Tetradecenoate (n-C14:1) => AMP + Diphosphate + Cis-tetradec-7-enoyl-[acyl-carrier protein] (n-C14:1)  (cytosol)
   Genes: WP_005439560.1 or WP_005441099.1

34. 3-oxoacyl-[acyl-carrier-protein] synthase (n-C16:1), EC 2.3.1.41
   H+ + Malonyl-[acyl-carrier protein] + Cis-tetradec-7-enoyl-[acyl-carrier protein] (n-C14:1) => 3-oxo-cis-palm-9-eoyl-[acyl-carrier protein] + Acyl carrier protein + CO2  (cytosol)
   Genes: WP_005438761.1 or WP_005442869.1

35. 3-oxoacyl-[acyl-carrier-protein] reductase (n-C16:1), EC 1.1.1.100
   3-oxo-cis-palm-9-eoyl-[acyl-carrier protein] + H+ + NADPH => (R)-3-hydroxy-cis-palm-9-eoyl-[acyl-carrier protein] + NADP+  (cytosol)
   Genes: WP_005437760.1 or WP_005441730.1 or WP_005442221.1 or WP_005444407.1 or WP_005445007.1

36. 3-hydroxyacyl-[acyl-carrier-protein] dehydratase (n-C16:1), EC 4.2.1.61
   (R)-3-hydroxy-cis-palm-9-eoyl-[acyl-carrier protein] => H2O + Trans-3-cis-9-palmitoleoyl-[acyl-carrier protein]  (cytosol)

37. Enoyl-[acyl-carrier-protein] reductase (NADH) (n-C16:1), EC 1.3.1.9
   H+ + NADH + Trans-3-cis-9-palmitoleoyl-[acyl-carrier protein] => Cis-hexadec-9-enoyl-[acyl-carrier protein] (n-C16:1) + NAD+  (cytosol)
   Genes: WP_040927706.1

38. 3-oxoacyl-[acyl-carrier-protein] synthase (n-C18:1), EC 2.3.1.179
   H+ + Cis-hexadec-9-enoyl-[acyl-carrier protein] (n-C16:1) + Malonyl-[acyl-carrier protein] => 3-oxo-cis-vacc-11-enoyl-[acyl-carrier protein] + Acyl carrier protein + CO2  (cytosol)
   Genes: WP_005438761.1 or WP_005442869.1

39. 3-oxoacyl-[acyl-carrier-protein] reductase (n-C18:1), EC 1.1.1.100
   3-oxo-cis-vacc-11-enoyl-[acyl-carrier protein] + H+ + NADPH => (R)-3-hydroxy-cis-vacc-11-enoyl-[acyl-carrier protein] + NADP+  (cytosol)
   Genes: WP_005437760.1 or WP_005441730.1 or WP_005442221.1 or WP_005444407.1 or WP_005445007.1

40. 3-hydroxyacyl-[acyl-carrier-protein] dehydratase (n-C18:1), EC 4.2.1.61
   (R)-3-hydroxy-cis-vacc-11-enoyl-[acyl-carrier protein] => H2O + Trans-3-cis-11-vacceoyl-[acyl-carrier protein]  (cytosol)

41. Enoyl-[acyl-carrier-protein] reductase (NADH) (n-C18:1), EC 1.3.1.9
   H+ + NADH + Trans-3-cis-11-vacceoyl-[acyl-carrier protein] => NAD+ + Cis-octadec-11-enoyl-[acyl-carrier protein] (n-C18:1)  (cytosol)
   Genes: WP_040927706.1

42. Acyl-[acyl-carrier-protein] synthetase  (n-C16:0), EC 6.2.1.20
   Acyl carrier protein + ATP + Hexadecanoate (n-C16:0) => AMP + Palmitoyl-ACP (n-C16:0ACP) + Diphosphate  (cytosol)
   Genes: WP_005439560.1 or WP_005441099.1

43. Acyl-[acyl-carrier-protein] synthetase  (n-C16:1)
   Acyl carrier protein + ATP + Hexadecenoate (n-C16:1) => AMP + Cis-hexadec-9-enoyl-[acyl-carrier protein] (n-C16:1) + Diphosphate  (cytosol)
   Genes: WP_005439560.1 or WP_005441099.1

44. Acyl-[acyl-carrier-protein] synthetase  (n-C18:1)
   Acyl carrier protein + ATP + Octadecenoate (n-C18:1) => AMP + Cis-octadec-11-enoyl-[acyl-carrier protein] (n-C18:1) + Diphosphate  (cytosol)
   Genes: WP_005439560.1 or WP_005441099.1

45. Acyl-[acyl-carrier-protein] synthetase  (n-C18:0), EC 6.2.1.20
   Acyl carrier protein + ATP + Octadecanoate (n-C18:0) => AMP + Octadecanoyl-ACP (n-C18:0ACP) + Diphosphate  (cytosol)
   Genes: WP_005439560.1 or WP_005441099.1

46. Acyl-[acyl-carrier-protein] synthetase  (n-C12:0), EC 6.2.1.
   Acyl carrier protein + ATP + Dodecanoate (n-C12:0) => AMP + Dodecanoyl-ACP (n-C12:0ACP) + Diphosphate  (cytosol)
   Genes: WP_005439560.1 or WP_005441099.1

47. Acyl-[acyl-carrier-protein] synthetase  (n-C10:0), EC 6.2.1.20
   Acyl carrier protein + ATP + Decanoate (n-C10:0) => AMP + Decanoyl-ACP (n-C10:0ACP) + Diphosphate  (cytosol)
   Genes: WP_005439560.1 or WP_005441099.1

48. Acyl-[acyl-carrier-protein] synthetase  (n-C8:0), EC 6.2.1.
   Acyl carrier protein + ATP + Octanoate (n-C8:0) => AMP + Octanoyl-ACP (n-C8:0ACP) + Diphosphate  (cytosol)
   Genes: WP_005439560.1 or WP_005441099.1

49. Trans-2-decenoyl-ACP isomerase
   Trans-Dec-2-enoyl-[acyl-carrier protein] <=> Cis-dec-3-enoyl-[acyl-carrier protein] (n-C10:1)  (cytosol)

50. 3-oxoacyl-[acyl-carrier-protein] synthase (n-C12:1), EC 2.3.1.41
   Cis-dec-3-enoyl-[acyl-carrier protein] (n-C10:1) + H+ + Malonyl-[acyl-carrier protein] => 3-oxo-cis-dodec-5-enoyl-[acyl-carrier protein] + Acyl carrier protein + CO2  (cytosol)
   Genes: WP_005438761.1 or WP_005442869.1

51. 3-oxoacyl-[acyl-carrier-protein] reductase (n-C12:1), EC 1.1.1.100
   3-oxo-cis-dodec-5-enoyl-[acyl-carrier protein] + H+ + NADPH => (R)-3-hydroxy-cis-dodec-5-enoyl-[acyl-carrier protein] + NADP+  (cytosol)
   Genes: WP_005437760.1 or WP_005441730.1 or WP_005442221.1 or WP_005444407.1 or WP_005445007.1

52. 3-hydroxyacyl-[acyl-carrier-protein] dehydratase (n-C12:1), EC 4.2.1.61
   (R)-3-hydroxy-cis-dodec-5-enoyl-[acyl-carrier protein] => H2O + Trans-3-cis-5-dodecenoyl-[acyl-carrier protein]  (cytosol)

53. Enoyl-[acyl-carrier-protein] reductase (NADH) (n-C12:1), EC 1.3.1.9
   H+ + NADH + Trans-3-cis-5-dodecenoyl-[acyl-carrier protein] => Cis-dodec-5-enoyl-[acyl-carrier protein] (n-C12:1) + NAD+  (cytosol)
   Genes: WP_040927706.1

54. 3-oxoacyl-[acyl-carrier-protein] synthase (n-C14:1), EC 2.3.1.41
   Cis-dodec-5-enoyl-[acyl-carrier protein] (n-C12:1) + H+ + Malonyl-[acyl-carrier protein] => 3-oxo-cis-myristol-7-eoyl-[acyl-carrier protein] + Acyl carrier protein + CO2  (cytosol)
   Genes: WP_005438761.1 or WP_005442869.1

55. 3-oxoacyl-[acyl-carrier-protein] reductase (n-C14:1), EC 1.1.1.100
   3-oxo-cis-myristol-7-eoyl-[acyl-carrier protein] + H+ + NADPH => (R)-3-hydroxy-cis-myristol-7-eoyl-[acyl-carrier protein] + NADP+  (cytosol)
   Genes: WP_005437760.1 or WP_005441730.1 or WP_005442221.1 or WP_005444407.1 or WP_005445007.1

56. 3-hydroxyacyl-[acyl-carrier-protein] dehydratase (n-C14:1), EC 4.2.1.61
   (R)-3-hydroxy-cis-myristol-7-eoyl-[acyl-carrier protein] => H2O + Trans-3-cis-7-myristoleoyl-[acyl-carrier protein]  (cytosol)

57. Enoyl-[acyl-carrier-protein] reductase (NADH) (n-C14:1), EC 1.3.1.9
   H+ + NADH + Trans-3-cis-7-myristoleoyl-[acyl-carrier protein] => NAD+ + Cis-tetradec-7-enoyl-[acyl-carrier protein] (n-C14:1)  (cytosol)
   Genes: WP_040927706.1

58. D-alanine-D-alanine ligase (reversible), EC 6.3.2.4
   2 D-Alanine + ATP <=> ADP + D-Alanyl-D-alanine + H+ + Phosphate  (cytosol)
   Genes: WP_005442021.1 or WP_005442535.1 or WP_005444109.1

59. UDP-N-acetylmuramoyl-L-alanyl-D-glutamyl-meso-2,6-diaminopimeloyl-D-alanyl-D-alanine synthetase, EC 6.3.2.10
   D-Alanyl-D-alanine + ATP + UDP-N-acetylmuramoyl-L-alanyl-D-gamma-glutamyl-meso-2,6-diaminopimelate => ADP + H+ + Phosphate + UDP-N-acetylmuramoyl-L-alanyl-D-glutamyl-meso-2,6-diaminopimeloyl-D-alanyl-D-alanine  (cytosol)
   Genes: WP_005440063.1

60. Phospho-N-acetylmuramoyl-pentapeptide-transferase (meso-2,6-diaminopimelate), EC 2.7.8.13
   Undecaprenyl phosphate + UDP-N-acetylmuramoyl-L-alanyl-D-glutamyl-meso-2,6-diaminopimeloyl-D-alanyl-D-alanine => Undecaprenyl-diphospho-N-acetylmuramoyl-L-alanyl-D-glutamyl-meso-2,6-diaminopimeloyl-D-alanyl-D-alanine + UMP  (cytosol)
   Genes: WP_005440062.1

61. UDP-N-acetylglucosamine-N-acetylmuramyl-(pentapeptide)pyrophosphoryl-undecaprenol N-acetylglucosamine transferase, EC 2.4.1.227
   UDP-N-acetyl-D-glucosamine + Undecaprenyl-diphospho-N-acetylmuramoyl-L-alanyl-D-glutamyl-meso-2,6-diaminopimeloyl-D-alanyl-D-alanine => H+ + Undecaprenyl-diphospho-N-acetylmuramoyl-(N-acetylglucosamine)-L-ala-D-glu-meso-2,6-diaminopimeloyl-D-ala-D-ala + UDP  (cytosol)
   Genes: WP_005440058.1

62. Ethanolamine ammonia-lyase, EC 4.3.1.7
   Ethanolamine => Acetaldehyde + Ammonium  (cytosol)
   Genes: WP_005437940.1 and WP_005437941.1

63. Fatty-acid-CoA ligase (decanoate transport via vectoral Co-A coupling)
   ATP [cytosol] + CoA [cytosol] + Decanoate (n-C10:0) [periplasm] + H+ [periplasm] => AMP [cytosol] + Decanoyl-CoA (n-C10:0CoA) [cytosol] + H+ [cytosol] + Diphosphate [cytosol]
   Genes: WP_005439371.1 or WP_005441273.1 or WP_005441408.1 or WP_005443593.1

64. Fatty-acid-CoA thioesterase (decanoate), EC 3.1.2.2
   Decanoyl-CoA (n-C10:0CoA) + H2O => CoA + Decanoate (n-C10:0) + H+  (cytosol)
   Genes: WP_005439538.1

65. Fatty-acid-CoA ligase (dodecanoate transport via vectoral Co-A coupling)
   ATP [cytosol] + CoA [cytosol] + Dodecanoate (n-C12:0) [periplasm] + H+ [periplasm] => AMP [cytosol] + Dodecanoyl-CoA (n-C12:0CoA) [cytosol] + H+ [cytosol] + Diphosphate [cytosol]
   Genes: WP_005439371.1 or WP_005441273.1 or WP_005441408.1 or WP_005443593.1

66. Fatty-acid-CoA thioesterase (dodecanoate), EC 3.1.2.2
   Dodecanoyl-CoA (n-C12:0CoA) + H2O => CoA + Dodecanoate (n-C12:0) + H+  (cytosol)
   Genes: WP_005439538.1

67. Fatty-acid-CoA ligase (tetradecanoate transport via vectoral Co-A coupling)
   ATP [cytosol] + CoA [cytosol] + H+ [periplasm] + Tetradecanoate (n-C14:0) [periplasm] => AMP [cytosol] + H+ [cytosol] + Diphosphate [cytosol] + Tetradecanoyl-CoA (n-C14:0CoA) [cytosol]
   Genes: WP_005439371.1 or WP_005441273.1 or WP_005441408.1 or WP_005443593.1

68. Fatty-acid-CoA thioesterase (tetradecanoate), EC 3.1.2.2
   H2O + Tetradecanoyl-CoA (n-C14:0CoA) => CoA + H+ + Tetradecanoate (n-C14:0)  (cytosol)
   Genes: WP_005437647.1 or WP_005439538.1

69. Fatty-acid-CoA ligase (tetradecenoate transport via vectoral Co-A coupling)
   ATP [cytosol] + CoA [cytosol] + H+ [periplasm] + Tetradecenoate (n-C14:1) [periplasm] => AMP [cytosol] + H+ [cytosol] + Diphosphate [cytosol] + Tetradecenoyl-CoA (n-C14:1CoA) [cytosol]
   Genes: WP_005439371.1 or WP_005441273.1 or WP_005441408.1 or WP_005443593.1

70. Fatty-acid-CoA thioesterase (tetradecenoate)
   H2O + Tetradecenoyl-CoA (n-C14:1CoA) => CoA + H+ + Tetradecenoate (n-C14:1)  (cytosol)
   Genes: WP_005439538.1

71. Fatty-acid-CoA ligase (hexadecanoate transport via vectoral Co-A coupling)
   ATP [cytosol] + CoA [cytosol] + H+ [periplasm] + Hexadecanoate (n-C16:0) [periplasm] => AMP [cytosol] + H+ [cytosol] + Palmitoyl-CoA (n-C16:0CoA) [cytosol] + Diphosphate [cytosol]
   Genes: WP_005439371.1 or WP_005441273.1 or WP_005441408.1 or WP_005443593.1

72. Fatty-acid-CoA thioesterase (hexadecanoate), EC 3.1.2.22
   H2O + Palmitoyl-CoA (n-C16:0CoA) => CoA + H+ + Hexadecanoate (n-C16:0)  (cytosol)
   Genes: WP_005437647.1 or WP_005439538.1

73. Fatty-acid-CoA ligase (hexadecenoate transport via vectoral Co-A coupling)
   ATP [cytosol] + CoA [cytosol] + H+ [periplasm] + Hexadecenoate (n-C16:1) [periplasm] => AMP [cytosol] + H+ [cytosol] + Hexadecenoyl-CoA (n-C16:1CoA) [cytosol] + Diphosphate [cytosol]
   Genes: WP_005439371.1 or WP_005441273.1 or WP_005441408.1 or WP_005443593.1

74. Fatty-acid-CoA thioesterase (hexadecenoate)
   H2O + Hexadecenoyl-CoA (n-C16:1CoA) => CoA + H+ + Hexadecenoate (n-C16:1)  (cytosol)
   Genes: WP_005437647.1 or WP_005439538.1

75. Fatty-acid-CoA ligase (octadecanoate transport via vectoral Co-A coupling)
   ATP [cytosol] + CoA [cytosol] + H+ [periplasm] + Octadecanoate (n-C18:0) [periplasm] => AMP [cytosol] + H+ [cytosol] + Diphosphate [cytosol] + Stearoyl-CoA (n-C18:0CoA) [cytosol]
   Genes: WP_005439371.1 or WP_005441273.1 or WP_005441408.1 or WP_005443593.1

76. Fatty-acid-CoA thioesterase (octadecanoate), EC 3.1.2.2
   H2O + Stearoyl-CoA (n-C18:0CoA) => CoA + H+ + Octadecanoate (n-C18:0)  (cytosol)
   Genes: WP_005439538.1

77. Fatty-acid-CoA ligase (octadecenoate transport via vectoral Co-A coupling)
   ATP [cytosol] + CoA [cytosol] + H+ [periplasm] + Octadecenoate (n-C18:1) [periplasm] => AMP [cytosol] + H+ [cytosol] + Octadecenoyl-CoA (n-C18:1CoA) [cytosol] + Diphosphate [cytosol]
   Genes: WP_005439371.1 or WP_005441273.1 or WP_005441408.1 or WP_005443593.1

78. Fatty-acid-CoA thioesterase (octadecenoate)
   H2O + Octadecenoyl-CoA (n-C18:1CoA) => CoA + H+ + Octadecenoate (n-C18:1)  (cytosol)
   Genes: WP_005439538.1

79. Fatty-acid-CoA ligase (hexanoate transport via vectoral Co-A coupling)
   ATP [cytosol] + CoA [cytosol] + H+ [periplasm] + Hexanoate (n-C6:0) [periplasm] => AMP [cytosol] + H+ [cytosol] + Hexanoyl-CoA (n-C6:0CoA) [cytosol] + Diphosphate [cytosol]
   Genes: WP_005439371.1 or WP_005441273.1 or WP_005441408.1 or WP_005443593.1

80. Fatty-acid-CoA thioesterase (hexanoate)
   H2O + Hexanoyl-CoA (n-C6:0CoA) => CoA + H+ + Hexanoate (n-C6:0)  (cytosol)
   Genes: WP_005439538.1

81. Fatty-acid-CoA ligase (octanoate transport via vectoral Co-A coupling)
   ATP [cytosol] + CoA [cytosol] + H+ [periplasm] + Octanoate (n-C8:0) [periplasm] => AMP [cytosol] + H+ [cytosol] + Octanoyl-CoA (n-C8:0CoA) [cytosol] + Diphosphate [cytosol]
   Genes: WP_005439371.1 or WP_005441273.1 or WP_005441408.1 or WP_005443593.1

82. Fatty-acid-CoA thioesterase (octanoate)
   H2O + Octanoyl-CoA (n-C8:0CoA) => CoA + H+ + Octanoate (n-C8:0)  (cytosol)
   Genes: WP_005439538.1

83. Glucosamine-1-phosphate N-acetyltransferase, EC 2.3.1.157
   Acetyl-CoA + D-Glucosamine 1-phosphate => N-Acetyl-D-glucosamine 1-phosphate + CoA + H+  (cytosol)
   Genes: WP_005441052.1

84. UDP-N-acetylglucosamine diphosphorylase, EC 2.7.7.23
   N-Acetyl-D-glucosamine 1-phosphate + H+ + UTP => Diphosphate + UDP-N-acetyl-D-glucosamine  (cytosol)
   Genes: WP_005441052.1

85. UDP-N-acetylglucosamine 1-carboxyvinyltransferase, EC 2.5.1.7
   Phosphoenolpyruvate + UDP-N-acetyl-D-glucosamine => Phosphate + UDP-N-acetyl-3-O-(1-carboxyvinyl)-D-glucosamine  (cytosol)
   Genes: WP_005440497.1

86. UDP-N-acetylenolpyruvoylglucosamine reductase, EC 1.3.1.98
   H+ + NADPH + UDP-N-acetyl-3-O-(1-carboxyvinyl)-D-glucosamine => NADP+ + UDP-N-acetylmuramate  (cytosol)
   Genes: WP_005442987.1

87. UDP-N-acetylmuramoyl-L-alanine synthetase, EC 6.3.2.8
   L-Alanine + ATP + UDP-N-acetylmuramate => ADP + H+ + Phosphate + UDP-N-acetylmuramoyl-L-alanine  (cytosol)
   Genes: WP_005440056.1

88. UDP-N-acetylmuramoyl-L-alanyl-D-glutamate synthetase, EC 6.3.2.9
   ATP + D-Glutamate + UDP-N-acetylmuramoyl-L-alanine => ADP + H+ + Phosphate + UDP-N-acetylmuramoyl-L-alanyl-D-glutamate  (cytosol)
   Genes: WP_082245296.1

89. UDP-N-acetylmuramoyl-L-alanyl-D-glutamyl-meso-2,6-diaminopimelate synthetase, EC 6.3.2.13
   Meso-2,6-Diaminoheptanedioate + ATP + UDP-N-acetylmuramoyl-L-alanyl-D-glutamate => ADP + H+ + Phosphate + UDP-N-acetylmuramoyl-L-alanyl-D-gamma-glutamyl-meso-2,6-diaminopimelate  (cytosol)
   Genes: WP_005440066.1

90. Alpha-D-glucose cytidylyltransferase, EC 2.7.7.33
   CTP + D-Glucose 1-phosphate + H+ <=> Diphosphate + CDP-glucose  (cytosol)

91. CDP glucose 4 6 dehydratase, EC 4.2.1.45
   CDP-glucose => H2O + CDP-4-dehydro-6-deoxy-D-glucose  (cytosol)

92. CDP 4 dehydro 6 deoxyglucose reductase
   H+ + NADH + CDP-4-dehydro-6-deoxy-D-glucose => H2O + NAD+ + CDP-4-dehydro-3-6-dideoxy-D-glucose  (cytosol)

93. CDP abequose synthase
   H+ + NADH + CDP-4-dehydro-3-6-dideoxy-D-glucose => NAD+ + CDP-abequose  (cytosol)

94. Glucose-1-phosphate thymidylyltransferase, EC 2.7.7.24
   DTTP + D-Glucose 1-phosphate + H+ => DTDPglucose + Diphosphate  (cytosol)
   Genes: WP_005443119.1

95. DTDPglucose 4,6-dehydratase, EC 4.2.1.46
   DTDPglucose => DTDP-4-dehydro-6-deoxy-D-glucose + H2O  (cytosol)
   Genes: WP_005442826.1 or WP_005442836.1 or WP_005443601.1

96. DTDP-4-dehydrorhamnose 3,5-epimerase, EC 5.1.3.13
   DTDP-4-dehydro-6-deoxy-D-glucose => DTDP-4-dehydro-6-deoxy-L-mannose  (cytosol)
   Genes: WP_005440666.1

97. DTDP-4-dehydrorhamnose reductase, EC 1.1.1.133
   DTDP-4-dehydro-6-deoxy-L-mannose + H+ + NADPH => DTDP-L-rhamnose + NADP+  (cytosol)
   Genes: WP_005443602.1

98. UTP-glucose-1-phosphate uridylyltransferase (irreversible), EC 2.7.7.9
   D-Glucose 1-phosphate + H+ + UTP => Diphosphate + UDPglucose  (cytosol)
   Genes: WP_005441110.1

99. UDPglucose 6-dehydrogenase, EC 1.1.1.22
   H2O + 2 NAD+ + UDPglucose => 3 H+ + 2 NADH + UDP-D-glucuronate  (cytosol)
   Genes: WP_040927821.1

100. Glutamine-fructose-6-phosphate transaminase, EC 2.6.1.16
   D-Fructose 6-phosphate + L-Glutamine => D-Glucosamine 6-phosphate + L-Glutamate  (cytosol)
   Genes: WP_005437970.1 or WP_005443355.1 or WP_037295036.1

101. Phosphoglucosamine mutase, EC 5.4.2.10
   D-Glucosamine 1-phosphate <=> D-Glucosamine 6-phosphate  (cytosol)

102. Glutamate racemase, EC 5.1.1.3
   D-Glutamate <=> L-Glutamate  (cytosol)
   Genes: WP_005440431.1

103. Myo-inositol 1-phosphatase, EC 3.1.3.25
   H2O + 1D-myo-Inositol 1-phosphate => Myo-Inositol + Phosphate  (cytosol)
   Genes: WP_005439442.1 or WP_005440593.1

104. O-antigen Acetyl-Transferase
   Acetyl-CoA + Undecaprenyl diphosphate galactose-rhamnose-mannose-abequose => CoA + Undecaprenyl diphosphate galactose-rhamnose-mannose-abequose-acetyl  (cytosol)

105. Undecaprenyl-diphosphatase
   H2O + Undecaprenyl diphosphate => H+ + Phosphate + Undecaprenyl phosphate  (cytosol)
   Genes: WP_005438673.1

106. GDP-mannose phyrophosphatase, EC 3.6.1.21
   GDP-D-mannose + H2O => GMP + 2 H+ + D-Mannose 1-phosphate  (cytosol)

107. Mannose-1-phosphate guanylyltransferase (GDP), EC 2.7.7.22
   GDP + H+ + D-Mannose 1-phosphate => GDP-D-mannose + Phosphate  (cytosol)
   Genes: WP_005438762.1 or WP_005443618.1

Genes: WP_005437760.1, WP_005441730.1, WP_005442221.1, WP_005444407.1, WP_005445007.1, WP_005438761.1, WP_005442869.1, WP_005439560.1, WP_005441099.1, WP_005442021.1, WP_005442535.1, WP_005444109.1, WP_040927706.1, WP_005437940.1, WP_005437941.1, WP_005439538.1, WP_005437647.1, WP_005439371.1, WP_005441273.1, WP_005441408.1, WP_005443593.1, WP_005441052.1, WP_005443119.1, WP_005441110.1, WP_005437970.1, WP_005443355.1, WP_037295036.1, WP_005440431.1, WP_005438762.1, WP_005443618.1, WP_005439442.1, WP_005440593.1, WP_005440062.1, WP_005440666.1, WP_005443602.1, WP_005442826.1, WP_005442836.1, WP_005443601.1, WP_005440066.1, WP_005440497.1, WP_005440058.1, WP_082245296.1, WP_005440056.1, WP_005442987.1, WP_005438673.1, WP_040927821.1, WP_005440063.1